A KEGG organism pathway
Organism: Congregibacter brevis (Prokaryotes > Bacteria > other Gammaproteobacteria > Congregibacter)
Genes are placed on KEGG's reference pathway by orthology. The organism may not use every step.
Only part of this genome's gene assignments is listed here.

[Genes]
  htpG (R0137_12280): molecular chaperone HtpG [K04079]

The pathway described above: Protein processing in endoplasmic reticulum - Congregibacter brevis
KEGG pathway cbrv04141
Class: Genetic Information Processing > Folding, sorting and degradation
